Organism: Secale cereale
Source: MapMan bin assignment (PLAZA 5.0)

N-terminal myristoylation (1):
GWHGASIY015581

Cys-linked prenylation (3):
GWHGASIY012107, GWHGASIY027197, GWHGASIY013401

Cys-linked S-acylation (5):
GWHGASIY024979 GWHGASIY019717 GWHGASIY035920 GWHGASIY034715 GWHGASIY031369

Glycophosphatidylinositol (GPI) anchor addition (45):
GWHGASIY043525, GWHGASIY034602, GWHGASIY007789, GWHGASIY002807, GWHGASIY031790, GWHGASIY011948, GWHGASIY024932, GWHGASIY029815, GWHGASIY043498, GWHGASIY043285, GWHGASIY028027, GWHGASIY034466, GWHGASIY028943, GWHGASIY025265, GWHGASIY007415, GWHGASIY010797, GWHGASIY032195, GWHGASIY023658, GWHGASIY024582, GWHGASIY013584, GWHGASIY029763, GWHGASIY001470, GWHGASIY028937, GWHGASIY010800, GWHGASIY029886,
GWHGASIY016333, GWHGASIY034598, GWHGASIY015724, GWHGASIY030565, GWHGASIY012027, GWHGASIY001475, GWHGASIY027406, GWHGASIY001474, GWHGASIY029812, GWHGASIY034603, GWHGASIY034601, GWHGASIY031964, GWHGASIY000657, GWHGASIY017348, GWHGASIY003025, GWHGASIY019330, GWHGASIY019342, GWHGASIY017126, GWHGASIY013574, GWHGASIY004065

MapMan bin: Protein modification > lipidation
Identifier: 18.3
Parent bin: Protein modification
Child terms with annotated genes: Protein modification > lipidation > N-terminal myristoylation (1); Protein modification > lipidation > Cys-linked prenylation (3); Protein modification > lipidation > Cys-linked S-acylation (5); Protein modification > lipidation > glycophosphatidylinositol (GPI) anchor addition (45)
